Methylamine degradation in Robertmurraya kyonggiensis

Class: One-carbon metabolism. Proteins placed by automatic annotation (unreviewed entries).

Other members. Genes: FA727_19950 (A0A4U1D0B7)
